Glutamine biosynthesis in Anoxybacillus flavithermus WK1

Genome GCF_000019045.1 (Bacilli); 6 of 6 orthologous groups present.

- GdhA, Glutamate dehydrogenase (COG0334; EC 1.4.1.2;EC 1.4.1.4): AFLV_RS05195 (WP_012574611.1, 367 aa), AFLV_RS05725 (WP_041638211.1, 421 aa)
- GlnA, Glutamine synthetase (COG0174; EC 6.3.1.2): AFLV_RS07450 (WP_012575013.1, 453 aa), AFLV_RS07955 (WP_006318305.1, 444 aa)
- GltB1, Glutamate synthase domain 1 (COG0067; EC 1.4.1.13): AFLV_RS02105 (WP_012574075.1, 1490 aa), AFLV_RS06600 (WP_012574856.1, 1514 aa)
- GltB2, Glutamate synthase domain 2 (COG0069; EC 1.4.1.13): AFLV_RS02105 (WP_012574075.1, 1490 aa), AFLV_RS06600 (WP_012574856.1, 1514 aa)
- GltB3, Glutamate synthase domain 3 (COG0070; EC 1.4.1.13): AFLV_RS02105 (WP_012574075.1, 1490 aa), AFLV_RS06600 (WP_012574856.1, 1514 aa)
- GltD, NADPH-dependent glutamate synthase small chain (COG0493; EC 1.4.1.13): AFLV_RS06605 (WP_012574857.1, 486 aa)
